Organism: Halovulum marinum. Proteins placed by automatic annotation (unreviewed entries).

Member: L-erythrulose-1-phosphate isomerase (EC 5.3.1.33). Genes: tpiA (GE300_15505, A0A6L5Z4H9)
  L-erythrulose 1-phosphate = D-erythrulose 4-phosphate [RHEA:49588]

Pathway: erythritol degradation (carbohydrate metabolism) in Halovulum marinum.
